A KEGG organism pathway
Organism: Clavibacter zhangzhiyongii (Prokaryotes > Bacteria > Actinomycetota > Clavibacter)
Projected from a reference pathway through KEGG orthologs, so not all of it need apply to this organism.

## Reactions
* 2-Oxo-3-hydroxy-4-phosphobutanoate <=> O-Phospho-4-hydroxy-L-threonine. O-Phospho-4-hydroxy-L-threonine + 2-Oxoglutarate <=> 2-Oxo-3-hydroxy-4-phosphobutanoate + L-Glutamate (R05085, EC 2.6.1.52). Catalysed by phosphoserine aminotransferase: H9X71_12280.
* Pyridoxine phosphate => Pyridoxal phosphate. Pyridoxine phosphate + Oxygen <=> Hydrogen peroxide + Pyridoxal phosphate (R00278, EC 1.4.3.5). Catalysed by pyridoxamine 5'-phosphate oxidase: H9X71_05365.
* D-Ribose 5-phosphate + D-Glyceraldehyde 3-phosphate + L-Glutamine => Pyridoxal phosphate. D-Ribose 5-phosphate + D-Glyceraldehyde 3-phosphate + L-Glutamine <=> Pyridoxal phosphate + L-Glutamate + 3 H2O + Orthophosphate (R10089, EC 4.3.3.6). Catalysed by pyridoxal 5'-phosphate synthase pdxS subunit: pdxS (H9X71_09140); pyridoxal 5'-phosphate synthase pdxT subunit: pdxT (H9X71_09135).
* O-Phospho-4-hydroxy-L-threonine => 4-Hydroxy-L-threonine. O-Phospho-4-hydroxy-L-threonine + H2O <=> 4-Hydroxy-L-threonine + Orthophosphate (R05086, EC 4.2.3.1). Catalysed by threonine synthase: H9X71_05405.
* Pyridoxine <=> Pyridoxal. Pyridoxine + NADP+ <=> Pyridoxal + NADPH + H+ (R01708, EC 1.1.1.65). Catalysed by pyridoxine 4-dehydrogenase: H9X71_07300, H9X71_14055.
* Pyridoxine <=> Pyridoxal. Pyridoxine + Oxygen <=> Pyridoxal + Hydrogen peroxide (R01711, EC 1.4.3.5). Catalysed by pyridoxamine 5'-phosphate oxidase: H9X71_05365.
* Pyridoxamine phosphate => Pyridoxal phosphate. Pyridoxamine phosphate + H2O + Oxygen <=> Pyridoxal phosphate + Ammonia + Hydrogen peroxide (R00277, EC 1.4.3.5). Catalysed by pyridoxamine 5'-phosphate oxidase: H9X71_05365.
* Pyridoxamine <=> Pyridoxal. Pyridoxamine + H2O + Oxygen <=> Pyridoxal + Ammonia + Hydrogen peroxide (R01710, EC 1.4.3.5). Catalysed by pyridoxamine 5'-phosphate oxidase: H9X71_05365.

This pathway is Vitamin B6 metabolism - Clavibacter zhangzhiyongii.
KEGG pathway czh00750
Class: Metabolism > Metabolism of cofactors and vitamins

## Modules complete in this genome
* Pyridoxal phosphate biosynthesis, R5P + glyceraldehyde-3P + glutamine => pyridoxal-P (M00916)
